# Pentose phosphate pathway - Campylobacter sp. RM16704
KEGG pathway camr00030
Organism: Campylobacter sp. RM16704 (Prokaryotes > Bacteria > Campylobacterota > Campylobacter)
Derived from the reference map by orthology, which does not show that the pathway is active here.
Class: Metabolism > Carbohydrate metabolism

Pentose phosphate pathway, non-oxidative phase, fructose-6P => ribose-5P (module M00007, complete in this genome):
1. D-Fructose 6-phosphate + D-Glyceraldehyde 3-phosphate <=> D-Erythrose 4-phosphate + D-Xylulose 5-phosphate (R01067, EC 2.2.1.1). Catalysed by transketolase: tkt (CAQ16704_0116).
2. D-Erythrose 4-phosphate + D-Fructose 6-phosphate <=> Sedoheptulose 7-phosphate + D-Glyceraldehyde 3-phosphate. Sedoheptulose 7-phosphate + D-Glyceraldehyde 3-phosphate <=> D-Erythrose 4-phosphate + D-Fructose 6-phosphate (R08575, EC 2.2.1.2). Catalysed by transaldolase: tal (CAQ16704_1372).
3. Sedoheptulose 7-phosphate + D-Glyceraldehyde 3-phosphate <=> D-Ribose 5-phosphate + D-Xylulose 5-phosphate (R01641, EC 2.2.1.1). Catalysed by transketolase: tkt.
4. D-Xylulose 5-phosphate <=> D-Ribulose 5-phosphate. D-Ribulose 5-phosphate <=> D-Xylulose 5-phosphate (R01529, EC 5.1.3.1). Catalysed by ribulose-phosphate 3-epimerase: rpe (CAQ16704_1015).
5. D-Ribulose 5-phosphate <=> D-Ribose 5-phosphate. D-Ribose 5-phosphate <=> D-Ribulose 5-phosphate (R01056, EC 5.3.1.6). Catalysed by ribose 5-phosphate isomerase B: rpiB (CAQ16704_1174).

Pentose phosphate pathway (Pentose phosphate cycle) (module M00004, partly present):
1. beta-D-Glucose 6-phosphate => D-Glucono-1,5-lactone 6-phosphate. Reaction R02736 or R10907. No gene is listed for this step.
2. D-Glucono-1,5-lactone 6-phosphate => 6-Phospho-D-gluconate. Reaction R02035. No gene is listed for this step.
3. 6-Phospho-D-gluconate => D-Ribulose 5-phosphate. Reaction R01528 or R10221. No gene is listed for this step.
4. D-Ribulose 5-phosphate <=> D-Xylulose 5-phosphate. Reaction R01529 (rpe), as in step 4 of module M00007.
5. From the product of step 3: D-Ribulose 5-phosphate <=> D-Ribose 5-phosphate. Reaction R01056 (rpiB), as in step 5 of module M00007.
6. D-Ribose 5-phosphate + D-Xylulose 5-phosphate <=> Sedoheptulose 7-phosphate + D-Glyceraldehyde 3-phosphate. Reaction R01641 (tkt), as in step 3 of module M00007.
7. Sedoheptulose 7-phosphate + D-Glyceraldehyde 3-phosphate <=> D-Erythrose 4-phosphate + D-Fructose 6-phosphate. Reaction R08575 (tal), as in step 2 of module M00007.
8. D-Erythrose 4-phosphate + D-Xylulose 5-phosphate <=> D-Fructose 6-phosphate + D-Glyceraldehyde 3-phosphate. Reaction R01067 (tkt), as in step 1 of module M00007.
9. D-Fructose 6-phosphate <=> alpha-D-Glucose 6-phosphate. alpha-D-Glucose 6-phosphate <=> D-Fructose 6-phosphate (R13199, EC 5.3.1.9). Catalysed by glucose-6-phosphate isomerase: pgi (CAQ16704_0259).
10. alpha-D-Glucose 6-phosphate <=> beta-D-Glucose 6-phosphate (R02739, EC 5.3.1.9). Catalysed by glucose-6-phosphate isomerase: pgi.

Further reactions:
* D-Fructose 1,6-bisphosphate <=> D-Glyceraldehyde 3-phosphate. D-Fructose 1,6-bisphosphate <=> Glycerone phosphate + D-Glyceraldehyde 3-phosphate (R01068, EC 4.1.2.13). Catalysed by fructose-bisphosphate aldolase, class II: fbaA (CAQ16704_0901).
* D-Ribose 5-phosphate <=> 5-Phospho-alpha-D-ribose 1-diphosphate. ATP + D-Ribose 5-phosphate <=> AMP + 5-Phospho-alpha-D-ribose 1-diphosphate (R01049, EC 2.7.6.1). Catalysed by ribose-phosphate pyrophosphokinase: prs (CAQ16704_1281).
* D-Fructose 1,6-bisphosphate => D-Fructose 6-phosphate. D-Fructose 1,6-bisphosphate + H2O <=> D-Fructose 6-phosphate + Orthophosphate (R00762, EC 3.1.3.11). Catalysed by fructose-1,6-bisphosphatase I: fbp (CAQ16704_0824).
* alpha-D-Glucose 6-phosphate <=> beta-D-Fructose 6-phosphate (R02740, EC 5.3.1.9). Catalysed by glucose-6-phosphate isomerase: pgi.
* alpha-D-Ribose 1-phosphate <=> D-Ribose 5-phosphate (R01057, EC 5.4.2.2). Catalysed by phosphomannomutase / phosphoglucomutase: CAQ16704_0269.

Modules complete in this genome:
* PRPP biosynthesis, ribose-5P => PRPP (M00005)
* Pentose phosphate pathway, non-oxidative phase, fructose-6P => ribose-5P (M00007)
